Phytohormone action > jasmonic acid
Lolium perenne, MapMan bin assignment (PLAZA 5.0)

Identifier: 11.7
Parent bin: Phytohormone action
Child terms with annotated genes: Phytohormone action > jasmonic acid > biosynthesis (18); Phytohormone action > jasmonic acid > perception and signal transduction (4); Phytohormone action > jasmonic acid > conjugation and degradation (9)

Phytohormone action > jasmonic acid > biosynthesis (18):
V3.Lp_chr4_0G27224 V3.Lp_chr7_0.1G42 V3.Lp_chr7_0.1G5220 V3.Lp_chr6_0G6156 V3.Lp_chr7_0.1G3672 V3.Lp_chr4_0G17280 V3.Lp_chr7_0.1G132 V3.Lp_chr4_0G25254 V3.Lp_chr7_0.1G888 V3.Lp_chr1_0G9846 V3.Lp_chr2_0G19070 V3.Lp_chr6_0G6122 V3.Lp_chr1_0G164 V3.Lp_chr4_0G29498 V3.Lp_chr5_0G11416 V3.Lp_chr6_0G6154 V3.Lp_chr4_0G4846 V3.Lp_chr6_0G6906

Phytohormone action > jasmonic acid > perception and signal transduction (4):
- V3.Lp_chr1_0G15932
- V3.Lp_chr2_0G5086
- V3.Lp_chr3_0G20876
- V3.Lp_chr4_0G22662

Phytohormone action > jasmonic acid > conjugation and degradation (9):
V3.Lp_chr1_0G16032, V3.Lp_chr1_0G18570, V3.Lp_chr1_0G19440, V3.Lp_chr1_0G19458, V3.Lp_chr3_0G20992, V3.Lp_chr4_0G13168, V3.Lp_chr5_0G7670, V3.Lp_chr5_0G7676, V3.Lp_chr7_0.1G8104
